Cell wall biosynthesis in Turicibacter sanguinis ERR1022463
Subsystem of AGORA2 Turicibacter sanguinis ERR1022463, a genome-scale metabolic model of Turicibacter sanguinis ERR1022463, version 2.01. It holds 52 reactions and 23 genes.

- N-Acetyl-beta-D-mannosaminyl-1,4-N-acetyl-D- glucosaminyldiphosphoundecaprenol + 45 CDPglycerol ⇌ 45 CMP + 45 H+ + Prenol-45n teichoic acid in the cytosol. CDP-glycerol polyglycerophosphate glycerophosphotransferase, no gene assigned. MetaNetX MNXR28650.
- 45 D-alanine + 45 ATP + Prenol-45n teichoic acid → 45 AMP + 45 H2O + 45 Diphosphate + Prenol-45n teichoic acid-alanine substituted in the cytosol. D-alanine-polyphosphoribitol ligase, no gene assigned. MetaNetX MNXR28649.
- Peptidoglycan polymer (n-1 subunits) + Prenol-45n teichoic acid-alanine substituted ⇌ glycerol teichoic acid (n=45), linked, D-ala substituted + Undecaprenyl phosphate in the cytosol. Teichoic acid D-alanine substituted export, encoded by ERR1022463.contigs.RAST.CDS.2207 and unknown gene. MetaNetX MNXR28654.
- UDP-N-acetyl-alpha-D-glucosamine(2-) + Undecaprenyl phosphate → UMP + Undecaprenyl diphospho N-acetyl-glucosamine in the cytosol. UDP-N-acetylglucosamine:undecaprenylphosphate N-acetylglucosamine -1-phosphate transferase (EC 2.7.8.33), encoded by ERR1022463.contigs.RAST.CDS.1914. MetaNetX MNXR81467.
- H2O + 30 UDP-N-acetyl-D-galactosamine(2-) + 30 UDPglucose ⇌ minor teichoic acid (acetylgalactosamine glucose phosphate, n=30) + 30 UDP + 30 UMP in the cytosol. Minor teichoic acid synthesis (n=30), no gene assigned. MetaNetX MNXR84311.
- UDP-N-acetylmuramoyl-L-alanyl-gamma-D-glutamyl-L-lysyl-D-alanyl-D-alanine + Undecaprenyl phosphate → Undecaprenyl-diphospho-N-acetylmuramoyl-L-alanyl-gamma-D-glutamyl-L-lysyl-D-alanyl-D-alanine + UMP in the cytosol. phospho-N-acetylmuramoyl-pentapeptide-transferase (gamma-glutamate) (EC 2.7.8.13), encoded by ERR1022463.contigs.RAST.CDS.791. MetaNetX MNXR55822.
- Undecaprenyl-diphospho-N-acetylmuramoyl-L-alanyl-gamma-D-glutamyl-L-lysyl-D-alanyl-D-alanine + UDP-N-acetyl-alpha-D-glucosamine(2-) → H+ + Undecaprenyl-diphospho-N-acetylmuramoyl-(N-acetylglucosamine)-L-alanyl-gamma-D-glutamyl-L-lysyl-D-alanyl-D-alanine + UDP in the cytosol. UDP-N-acetylglucosamine-N-acetylmuramyl-(pentapeptide)pyrophosphoryl-undecaprenol N-acetylglucosamine transferase (EC 2.4.1.227), encoded by ERR1022463.contigs.RAST.CDS.794. MetaNetX MNXR55984.
- ATP + Ammonium + Undecaprenyl-diphospho-N-acetylmuramoyl-(N-acetylglucosamine)-L-alanyl-gamma-D-glutamyl-L-lysyl-D-alanyl-D-alanine → ADP + H+ + phosphate + Undecaprenyl-diphospho-N-acetylmuramoyl-(N-acetylglucosamine)-L-alanyl-D-isoglutaminyl-L-lysyl-D-alanyl-D-alanine in the cytosol. glutamine synthetase (uaaGgla) (EC 6.3.1.2), encoded by ERR1022463.contigs.RAST.CDS.1622. MetaNetX MNXR83020.
- Undecaprenyl phosphate + UDP-N-acetylmuramoyl-L-alanyl-D-glutamyl-meso-2,6-diaminopimeloyl-D-alanyl-D-alanine → Undecaprenyl-diphospho-N-acetylmuramoyl-L-alanyl-D-glutamyl-meso-2,6-diaminopimeloyl-D-alanyl-D-alanine + UMP in the cytosol. phospho-N-acetylmuramoyl-pentapeptide-transferase (meso-2,6-diaminopimelate) (EC 2.7.8.13), encoded by ERR1022463.contigs.RAST.CDS.791. MetaNetX MNXR4101.
- UDP-N-acetyl-alpha-D-glucosamine(2-) + Undecaprenyl-diphospho-N-acetylmuramoyl-L-alanyl-D-glutamyl-meso-2,6-diaminopimeloyl-D-alanyl-D-alanine → H+ + Undecaprenyl-diphospho-N-acetylmuramoyl-(N-acetylglucosamine)-L-ala-D-glu-meso-2,6-diaminopimeloyl-D-ala-D-ala + UDP in the cytosol. UDP-N-acetylglucosamine-N-acetylmuramyl-(pentapeptide)pyrophosphoryl-undecaprenol N-acetylglucosamine transferase (EC 2.4.1.227), encoded by ERR1022463.contigs.RAST.CDS.794. MetaNetX MNXR55985.
- ATP + Ammonium + Undecaprenyl-diphospho-N-acetylmuramoyl-(N-acetylglucosamine)-L-ala-D-glu-meso-2,6-diaminopimeloyl-D-ala-D-ala → ADP + H+ + phosphate + Undecaprenyl-diphospho-N-acetylmuramoyl-(N-acetylglucosamine)-L-alanyl-D-glutaminyl-meso-2,6-diaminopimeloyl-D-alanyl-D-alanine in the cytosol. glutamine synthetase (uaagmda) (EC 6.3.1.2), encoded by ERR1022463.contigs.RAST.CDS.1622. MetaNetX MNXR83021.
- Peptidoglycan polymer (n-1 subunits) + H+ + Undecaprenyl-diphospho-N-acetylmuramoyl-(N-acetylglucosamine)-L-ala-D-glu-meso-2,6-diaminopimeloyl-D-ala-D-ala → Peptidoglycan polymer (n subunits) + CO2 + Undecaprenyl diphosphate in the cytosol. Peptidoglycan subunit synthesis, encoded by ERR1022463.contigs.RAST.CDS.1498 or ERR1022463.contigs.RAST.CDS.1338. MetaNetX MNXR67415.
- H2O + Undecaprenyl diphosphate → H+ + phosphate + Undecaprenyl phosphate in the cytosol. undecaprenyl-diphosphatase (EC 3.6.1.27), encoded by ERR1022463.contigs.RAST.CDS.109. MetaNetX MNXR55989.
- Peptidoglycan polymer (n-1 subunits) + Prenol-45n teichoic acid-glucose substituted ⇌ glycerol teichoic acid (n=45), linked, glucose substituted + Undecaprenyl phosphate in the cytosol. Teichoic acid glucose substituted export, encoded by ERR1022463.contigs.RAST.CDS.2207 and unknown gene. MetaNetX MNXR28653.
- Peptidoglycan polymer (n-1 subunits) + Prenol-45n teichoic acid ⇌ glycerol teichoic acid (n=45), linked, unsubstituted + Undecaprenyl phosphate in the cytosol. Teichoic acid unsubstituted export, encoded by unknown gene and ERR1022463.contigs.RAST.CDS.2207. MetaNetX MNXR28652.
- Prenol-45n teichoic acid + 45 UDPglucose ⇌ 45 H+ + Prenol-45n teichoic acid-glucose substituted + 45 UDP in the cytosol. Polyglycerol-phosphate alpha-glucosyltransferase, no gene assigned. MetaNetX MNXR80491.
- Acetyl-CoA + D-Glucosamine 1-phosphate → N-Acetyl-D-glucosamine 1-phosphate + CoA + H+ in the cytosol. glucosamine-1-phosphate N-acetyltransferase (EC 2.3.1.157), encoded by ERR1022463.contigs.RAST.CDS.937 and ERR1022463.contigs.RAST.CDS.937. MetaNetX MNXR2417.
- ATP + Ammonium + Undecaprenyl-diphospho-N-acetylmuramoyl-(N-acetylglucosamine)-L-alanyl-D-glutamyl-L-lysyl-D-alanyl-D-alanine → ADP + H+ + phosphate + Undecaprenyl-diphospho-N-acetylmuramoyl-(N-acetylglucosamine)-L-alanyl-D-glutaminyl-L-lysyl-D-alanyl-D-alanine in the cytosol. glutamine synthetase (uaaAgld) (EC 6.3.1.2), encoded by ERR1022463.contigs.RAST.CDS.1622. MetaNetX MNXR83019.
- Glycerol 3-phosphate + fa6coa,Iso-C16:0 CoA Isohexadecanoyl-CoA ⇌ 1-hexadecanoyl-sn-glycerol 3-phosphate + CoA in the cytosol. Hexadecanoyl(palmitoyl)-glycerol-3-phosphate O-acyltransferase, encoded by ERR1022463.contigs.RAST.CDS.2410 and ERR1022463.contigs.RAST.CDS.2201. MetaNetX MNXR80496.
- 1,2-Diisoheptadecanoyl-sn-glycerol + UDPglucose ⇌ H+ + Monoglucosyl-1,2 diisoheptadecanoylglycerol + UDP in the cytosol. isoheptadecanoyl-UDP-glucosyltransferase (monoglucosyl), encoded by ERR1022463.contigs.RAST.CDS.573 or ERR1022463.contigs.RAST.CDS.1393. MetaNetX MNXR80528.
- Monoglucosyl-1,2 diisoheptadecanoylglycerol + UDPglucose ⇌ Diglucosyl-1,2 diisoheptadecanoylglycerol + H+ + UDP in the cytosol. isoheptadecanoyl-UDP-glucosyltransferase (diglucosyl), encoded by ERR1022463.contigs.RAST.CDS.1393 or ERR1022463.contigs.RAST.CDS.573. MetaNetX MNXR80519.
- 1,2-Diisopentadecanoyl-sn-glycerol + UDPglucose ⇌ H+ + Monoglucosyl-1,2 diisopentadecanoylglycerol + UDP in the cytosol. isopentadecanoyl-UDP-glucosyltransferase (monoglucosyl), encoded by ERR1022463.contigs.RAST.CDS.1393 or ERR1022463.contigs.RAST.CDS.573. MetaNetX MNXR80531.
- Monoglucosyl-1,2 diisopentadecanoylglycerol + UDPglucose ⇌ Diglucosyl-1,2 diisopentadecanoylglycerol + H+ + UDP in the cytosol. isopentadecanoyl-UDP-glucosyltransferase (diglucosyl), encoded by ERR1022463.contigs.RAST.CDS.1393 or ERR1022463.contigs.RAST.CDS.573. MetaNetX MNXR80522.
- 1,2-Diisotetradecanoyl-sn-glycerol + UDPglucose ⇌ H+ + Monoglucosyl-1,2 diisotetradecanoylglycerol + UDP in the cytosol. isotetradecanoyl-UDP-glucosyltransferase (monoglucosyl), encoded by ERR1022463.contigs.RAST.CDS.1393 or ERR1022463.contigs.RAST.CDS.573. MetaNetX MNXR80530.
- Monoglucosyl-1,2 diisotetradecanoylglycerol + UDPglucose ⇌ Diglucosyl-1,2 diisotetradecanoylglycerol + H+ + UDP in the cytosol. isotetradecanoyl-UDP-glucosyltransferase (diglucosyl), encoded by ERR1022463.contigs.RAST.CDS.573 or ERR1022463.contigs.RAST.CDS.1393. MetaNetX MNXR80521.
- 1,2-Diisohexadecanoyl-sn-glycerol + UDPglucose ⇌ H+ + Monoglucosyl-1,2 diisohexadecanoylglycerol + UDP in the cytosol. isohexadecanoyl-UDP-glucosyltransferase (monoglucosyl), encoded by ERR1022463.contigs.RAST.CDS.573 or ERR1022463.contigs.RAST.CDS.1393. MetaNetX MNXR80533.
- Monoglucosyl-1,2 diisohexadecanoylglycerol + UDPglucose ⇌ Diglucosyl-1,2 diisohexadecanoylglycerol + H+ + UDP in the cytosol. isohexadecanoyl-UDP-glucosyltransferase (diglucosyl), encoded by ERR1022463.contigs.RAST.CDS.573 or ERR1022463.contigs.RAST.CDS.1393. MetaNetX MNXR80524.
- 1,2-Diacyl-sn-glycerol (ditetradecanoyl, n-C14:0) + UDPglucose ⇌ H+ + Monoglucosyl-1,2 dimyristoylglycerol + UDP in the cytosol. Myristoyl-UDP-glucosyltransferase monoglucosyl, encoded by ERR1022463.contigs.RAST.CDS.1393 or ERR1022463.contigs.RAST.CDS.573. MetaNetX MNXR80526.
- Monoglucosyl-1,2 dimyristoylglycerol + UDPglucose ⇌ Diglucosyl-1,2 dimyristoylglycerol + H+ + UDP in the cytosol. Myristoyl-UDP-glucosyltransferase diglucosyl, encoded by ERR1022463.contigs.RAST.CDS.573 or ERR1022463.contigs.RAST.CDS.1393. MetaNetX MNXR80517.
- D-Glucosamine 1-phosphate ⇌ D-Glucosamine 6-phosphate in the cytosol. phosphoglucosamine mutase (EC 5.4.2.10), encoded by ERR1022463.contigs.RAST.CDS.240 or ERR1022463.contigs.RAST.CDS.1011 or ERR1022463.contigs.RAST.CDS.239. MetaNetX MNXR4183.
- 1,2-Diacyl-sn-glycerol (dihexadecanoyl, n-C16:0) + UDPglucose ⇌ H+ + Monoglucosyl-1,2 dipalmitoylglycerol + UDP in the cytosol. Palmitoyl-UDP-glucosyltransferase monoglucosyl, encoded by ERR1022463.contigs.RAST.CDS.573 or ERR1022463.contigs.RAST.CDS.1393. MetaNetX MNXR80525.
- Monoglucosyl-1,2 dipalmitoylglycerol + UDPglucose ⇌ Diglucosyl-1,2 dipalmitoylglycerol + H+ + UDP in the cytosol. Palmitoyl-UDP-glucosyltransferase diglucosyl, encoded by ERR1022463.contigs.RAST.CDS.1393 or ERR1022463.contigs.RAST.CDS.573. MetaNetX MNXR80516.
- Glycerol 3-phosphate + Stearoyl-CoA (n-C18:0CoA) → 1-octadecanoyl-sn-glycerol 3-phosphate + CoA in the cytosol. Stearoyl-glycerol-3-phosphate O-acyltransferase, encoded by ERR1022463.contigs.RAST.CDS.2201 and ERR1022463.contigs.RAST.CDS.2410. MetaNetX MNXR92341.
- 1,2-Diacyl-sn-glycerol (dioctadecanoyl, n-C18:0) + UDPglucose → H+ + Monoglucosyl-1,2 distearoylglycerol + UDP in the cytosol. Stearoyl-UDP-glucosyltransferase monoglucosyl, encoded by ERR1022463.contigs.RAST.CDS.1393 or ERR1022463.contigs.RAST.CDS.573. MetaNetX MNXR94335.
- Monoglucosyl-1,2 distearoylglycerol + UDPglucose → Diglucosyl-1,2 distearoylglycerol + H+ + UDP in the cytosol. Stearoyl-UDP-glucosyltransferase diglucosyl, encoded by ERR1022463.contigs.RAST.CDS.573 or ERR1022463.contigs.RAST.CDS.1393. MetaNetX MNXR80518.
- Glycerol 3-phosphate + Tetradecanoyl-CoA (n-C14:0CoA) ⇌ 1-tetradecanoyl-sn-glycerol 3-phosphate + CoA in the cytosol. Tetradecanoyl-CoA(myristoyl)-glycerol-3-phosphate O-acyltransferase, encoded by ERR1022463.contigs.RAST.CDS.2410 and ERR1022463.contigs.RAST.CDS.2201. MetaNetX MNXR28660.
- dTDP-4-dehydro-6-deoxy-alpha-D-glucose(2-) → dTDP-4-dehydro-6-deoxy-L-mannose(2-) in the cytosol. DTDP-4-Dehydrorhamnose 3, 5-Epimerase (EC 5.1.3.13), encoded by ERR1022463.contigs.RAST.CDS.2211. MetaNetX MNXR74752.
- Myristoyllipoteichoic acid (n=24), linked, unsubstituted + 24 UDP-N-acetyl-alpha-D-glucosamine(2-) ⇌ 24 H+ + Myristoyllipoteichoic acid (n=24), linked, N-acetyl-D-glucosamine + 24 UDP in the cytosol. myristoyl-lipoteichoic acid synthesis (n=24), linked, N-acetylglucosamine substituted (EC 2.7.8.-), encoded by ERR1022463.contigs.RAST.CDS.1914. MetaNetX MNXR67455.
- Palmitoyllipoteichoic acid (n=24), linked, unsubstituted + 24 UDP-N-acetyl-alpha-D-glucosamine(2-) ⇌ 24 H+ + Palmitoyllipoteichoic acid (n=24), linked, N-acetyl-D-glucosamine + 24 UDP in the cytosol. palmitoyl-lipoteichoic acid synthesis (n=24), linked, N-acetylglucosamine substituted (EC 2.7.8.-), encoded by ERR1022463.contigs.RAST.CDS.1914. MetaNetX MNXR67454.
- Stearoyllipoteichoic acid (n=24), linked, unsubstituted + 24 UDP-N-acetyl-alpha-D-glucosamine(2-) ⇌ 24 H+ + Stearoyllipoteichoic acid (n=24), linked, N-acetyl-D-glucosamine + 24 UDP in the cytosol. stearoyl-lipoteichoic acid synthesis (n=24), linked, N-acetylglucosamine substituted (EC 2.7.8.-), encoded by ERR1022463.contigs.RAST.CDS.1914. MetaNetX MNXR67456.
- Anteisopentadecanoyllipoteichoic acid (n=24), linked, unsubstituted + 24 UDP-N-acetyl-alpha-D-glucosamine(2-) ⇌ Anteisopentadecanoyllipoteichoic acid (n=24), linked, N-acetyl-D-glucosamine + 24 H+ + 24 UDP in the cytosol. anteisopentadecanoyl-lipoteichoic acid synthesis (n=24), linked, N-acetylglucosamine substituted (EC 2.7.8.-), encoded by ERR1022463.contigs.RAST.CDS.1914. MetaNetX MNXR67461.
- Anteisoheptadecanoyllipoteichoic acid (n=24), linked, unsubstituted + 24 UDP-N-acetyl-alpha-D-glucosamine(2-) ⇌ Anteisoheptadecanoyllipoteichoic acid (n=24), linked, N-acetyl-D-glucosamine + 24 H+ + 24 UDP in the cytosol. anteisoheptadecanoyl-lipoteichoic acid synthesis (n=24), linked, N-acetylglucosamine substituted (EC 2.7.8.-), encoded by ERR1022463.contigs.RAST.CDS.1914. MetaNetX MNXR67458.
- Isotetradecanoyllipoteichoic acid (n=24), linked, unsubstituted + 24 UDP-N-acetyl-alpha-D-glucosamine(2-) ⇌ 24 H+ + Isotetradecanoyllipoteichoic acid (n=24), linked, N-acetyl-D-glucosamine + 24 UDP in the cytosol. isotetradecanoyl-lipoteichoic acid synthesis (n=24), linked, N-acetylglucosamine substituted (EC 2.7.8.-), encoded by ERR1022463.contigs.RAST.CDS.1914. MetaNetX MNXR67459.
- Isopentadecanoyllipoteichoic acid (n=24), linked, unsubstituted + 24 UDP-N-acetyl-alpha-D-glucosamine(2-) ⇌ 24 H+ + Isopentadecanoyllipoteichoic acid (n=24), linked, N-acetyl-D-glucosamine + 24 UDP in the cytosol. isopentadecanoyl-lipoteichoic acid synthesis (n=24), linked, N-acetylglucosamine substituted (EC 2.7.8.-), encoded by ERR1022463.contigs.RAST.CDS.1914. MetaNetX MNXR67460.
- Isohexadecanoyllipoteichoic acid (n=24), linked, unsubstituted + 24 UDP-N-acetyl-alpha-D-glucosamine(2-) ⇌ 24 H+ + Isohexadecanoyllipoteichoic acid (n=24), linked, N-acetyl-D-glucosamine + 24 UDP in the cytosol. isohexadecanoyl-lipoteichoic acid synthesis (n=24), linked, N-acetylglucosamine substituted (EC 2.7.8.-), encoded by ERR1022463.contigs.RAST.CDS.1914. MetaNetX MNXR67462.
- Isoheptadecanoyllipoteichoic acid (n=24), linked, unsubstituted + 24 UDP-N-acetyl-alpha-D-glucosamine(2-) ⇌ 24 H+ + Isoheptadecanoyllipoteichoic acid (n=24), linked, N-acetyl-D-glucosamine + 24 UDP in the cytosol. isoheptadecanoyl-lipoteichoic acid synthesis (n=24), linked, N-acetylglucosamine substituted (EC 2.7.8.-), encoded by ERR1022463.contigs.RAST.CDS.1914. MetaNetX MNXR67457.
- H+ + NADPH + UDP-N-acetyl-3-O-(1-carboxyvinyl)-D-glucosamine → NADP+ + UDP-N-acetylmuramate in the cytosol. UDP-N-acetylenolpyruvoylglucosamine reductase (EC 1.1.1.158), encoded by ERR1022463.contigs.RAST.CDS.795. MetaNetX MNXR55988.
- L-alanine + ATP + UDP-N-acetylmuramate → ADP + H+ + phosphate + UDP-N-acetylmuramoyl-L-alanine in the cytosol. UDP-N-acetylmuramoyl-L-alanine synthetase (EC 6.3.2.8), encoded by ERR1022463.contigs.RAST.CDS.1091. MetaNetX MNXR55986.
- ATP + D-Glutamate + UDP-N-acetylmuramoyl-L-alanine → ADP + H+ + phosphate + UDP-N-acetylmuramoyl-L-alanyl-D-glutamate in the cytosol. UDP-N-acetylmuramoyl-L-alanyl-D-glutamate synthetase (EC 6.3.2.9), encoded by ERR1022463.contigs.RAST.CDS.792. MetaNetX MNXR5205.
- meso-2,6-Diaminoheptanedioate + ATP + UDP-N-acetylmuramoyl-L-alanyl-D-glutamate → ADP + H+ + phosphate + UDP-N-acetylmuramoyl-L-alanyl-D-gamma-glutamyl-meso-2,6-diaminopimelate in the cytosol. UDP-N-acetylmuramoyl-L-alanyl-D-glutamyl-meso-2,6-diaminopimelate synthetase (EC 6.3.2.13), encoded by ERR1022463.contigs.RAST.CDS.790 or ERR1022463.contigs.RAST.CDS.978. MetaNetX MNXR5186.
- D-Alanyl-D-alanine + ATP + UDP-N-acetylmuramoyl-L-alanyl-D-gamma-glutamyl-meso-2,6-diaminopimelate → ADP + H+ + phosphate + UDP-N-acetylmuramoyl-L-alanyl-D-glutamyl-meso-2,6-diaminopimeloyl-D-alanyl-D-alanine in the cytosol. UDP-N-acetylmuramoyl-L-alanyl-D-glutamyl-meso-2,6-diaminopimeloyl-D-alanyl-D-alanine synthetase (EC 6.3.2.15), no gene assigned. MetaNetX MNXR5251.
- Farnesyl diphosphate + 8 Isopentenyl diphosphate → 8 Diphosphate + Undecaprenyl diphosphate in the cytosol. Undecaprenyl diphosphate synthase (EC 2.5.1.31), encoded by ERR1022463.contigs.RAST.CDS.2288. MetaNetX MNXR55990.

Genes: ERR1022463.contigs.RAST.CDS.1914, ERR1022463.contigs.RAST.CDS.937, ERR1022463.contigs.RAST.CDS.1622, ERR1022463.contigs.RAST.CDS.2410, ERR1022463.contigs.RAST.CDS.2201, ERR1022463.contigs.RAST.CDS.1393, ERR1022463.contigs.RAST.CDS.573, ERR1022463.contigs.RAST.CDS.791, ERR1022463.contigs.RAST.CDS.1498, ERR1022463.contigs.RAST.CDS.1338, ERR1022463.contigs.RAST.CDS.240, ERR1022463.contigs.RAST.CDS.1011, ERR1022463.contigs.RAST.CDS.239, ERR1022463.contigs.RAST.CDS.2211, ERR1022463.contigs.RAST.CDS.2207, ERR1022463.contigs.RAST.CDS.790, ERR1022463.contigs.RAST.CDS.978, ERR1022463.contigs.RAST.CDS.794, ERR1022463.contigs.RAST.CDS.792, ERR1022463.contigs.RAST.CDS.1091, ERR1022463.contigs.RAST.CDS.795, ERR1022463.contigs.RAST.CDS.109, ERR1022463.contigs.RAST.CDS.2288